EMBL GEMs Kangiella geojedonensis YCS 5: Murein Biosynthesis
Organism: Kangiella geojedonensis YCS 5
12 reactions and 6 genes.
The model file names no subsystems; reactions are grouped by the subsystem or pathway that their identifiers have in BiGG, VMH, KEGG or MetaCyc, so a group may be only a fragment of its pathway.

reaction | equation | compartment | EC | gene rule | PMID
Murein D,D-carboxypeptidase (murein5p3p) (periplasm) | H2O + Two linked disacharide pentapeptide and tripeptide murein units (uncrosslinked, middle of chain) → D-Alanine + Two linked disacharide tetrapeptide and tripeptide murein units (uncrosslinked, middle of chain) | periplasm | 3.4.16.4 | WP_046562461.1 | -
Murein L,D-carboxypeptidase (murein4p3p) (periplasm) | H2O + Two linked disacharide tetrapeptide and tripeptide murein units (uncrosslinked, middle of chain) → D-Alanine + Two linked disacharide tripeptide murein units (uncrosslinked, middle of chain) | periplasm | 3.4.17.13 | - | -
Murein polymerizing transglycosylase | 2 Undecaprenyl-diphospho-N-acetylmuramoyl-(N-acetylglucosamine)-L-ala-D-glu-meso-2,6-diaminopimeloyl-D-ala-D-ala [cytosol] → 2 H+ [cytosol] + 2 Undecaprenyl diphosphate [cytosol] + Two linked disacharide pentapeptide murein units (uncrosslinked, middle of chain) [periplasm] | several | - | WP_046561931.1 or WP_052735160.1 or (WP_046561383.1 and WP_046561931.1) or (WP_046561383.1 and WP_052735160.1) | -
Murein crosslinking transpeptidase 1A:(A2pm->D-ala) (periplasm) | Two linked disacharide pentapeptide murein units (uncrosslinked, middle of chain) → D-Alanine + Two disacharide linked murein units, pentapeptide crosslinked tetrapeptide (A2pm->D-ala) (middle of chain) | periplasm | - | WP_046561691.1 or WP_046561931.1 or WP_046561963.1 or WP_052735160.1 | -
Murein D,D-carboxypeptidase (murein5px4p) (periplasm) | H2O + Two disacharide linked murein units, pentapeptide crosslinked tetrapeptide (A2pm->D-ala) (middle of chain) → D-Alanine + Two disacharide linked murein units, tetrapeptide corsslinked tetrapeptide (A2pm->D-ala) (middle of chain) | periplasm | 3.4.16.4 | WP_046562461.1 | -
Murein crosslinking transpeptidase 1B:(A2pm->A2pm) (periplasm) | Two linked disacharide pentapeptide murein units (uncrosslinked, middle of chain) → D-Alanyl-D-alanine + Two disacharide linked murein units, pentapeptide corsslinked tripeptide (A2pm->A2pm) (middle of chain) | periplasm | - | WP_046561931.1 or WP_052735160.1 | -
Murein D,D-carboxypeptidase (murein5p5p) (periplasm) | H2O + Two linked disacharide pentapeptide murein units (uncrosslinked, middle of chain) → D-Alanine + Two linked disacharide pentapeptide and tetrapeptide murein units (uncrosslinked, middle of chain) | periplasm | 3.4.16.4 | WP_046562461.1 | -
Murein D,D-carboxypeptidase (murein5p4p) (periplasm) | H2O + Two linked disacharide pentapeptide and tetrapeptide murein units (uncrosslinked, middle of chain) → D-Alanine + Two linked disacharide tetrapeptide murein units (uncrosslinked, middle of chain) | periplasm | 3.4.16.4 | WP_046562461.1 | -
Murein L,D-carboxypeptidase (murein4p4p) (periplasm) | H2O + Two linked disacharide tetrapeptide murein units (uncrosslinked, middle of chain) → D-Alanine + Two linked disacharide tetrapeptide and tripeptide murein units (uncrosslinked, middle of chain) | periplasm | 3.4.17.13 | - | -
Murein polymerizing transglycosylase 2 (three linked units) | Undecaprenyl-diphospho-N-acetylmuramoyl-(N-acetylglucosamine)-L-ala-D-glu-meso-2,6-diaminopimeloyl-D-ala-D-ala [cytosol] + Two linked disacharide pentapeptide murein units (uncrosslinked, middle of chain) [periplasm] → H+ [cytosol] + Undecaprenyl diphosphate [cytosol] + Three linked disacharide pentapeptide murein units (uncrosslinked, middle of chain) [periplasm] | several | - | WP_046561931.1 or WP_052735160.1 or (WP_046561383.1 and WP_046561931.1) or (WP_046561383.1 and WP_052735160.1) | -
Murein crosslinking transpeptidase 1A:(A2pm->D-ala) (periplasm) | Three linked disacharide pentapeptide murein units (uncrosslinked, middle of chain) → 2 D-Alanine + Three disacharide linked murein units (pentapeptide crosslinked tetrapeptide (A2pm->D-ala) tetrapeptide corsslinked tetrapeptide (A2pm->D-ala)) (middle of chain) | periplasm | - | WP_046561691.1 or WP_046561931.1 or WP_046561963.1 or WP_052735160.1 | -
Murein D,D-carboxypeptidase (murein5px4px4p) (periplasm) | H2O + Three disacharide linked murein units (pentapeptide crosslinked tetrapeptide (A2pm->D-ala) tetrapeptide corsslinked tetrapeptide (A2pm->D-ala)) (middle of chain) → D-Alanine + Three disacharide linked murein units (tetrapeptide crosslinked tetrapeptide (A2pm->D-ala) & tetrapeptide corsslinked tetrapeptide (A2pm->D-ala)) (middle of chain) | periplasm | 3.4.16.4 | WP_046562461.1 | -

Genes: WP_046561691.1, WP_046561931.1, WP_046561963.1, WP_052735160.1, WP_046562461.1, WP_046561383.1